Path2Models BMID000000142533: Styrene degradation
Organism: Gloeocapsa sp. PCC 7428
4 reactions and 4 genes.
The model assigns no subsystems; reactions are grouped by the KEGG pathway of their KEGG reaction, so a group may be only a fragment of its pathway. Arrows are two-way because the pipeline did not curate directions.

1. 2-phenylacetamide hydro-lyase (nitrile-forming) (MNXR17614_i), EC 4.2.1.84
   H2O + phenylacetonitrile <-> 2-phenylacetamide  (intracellular)
   Genes: Glo7428_4954 or Glo7428_4955
   KEGG R07854

2. 2-phenylacetamide amidohydrolase (MNXR706_i), EC 3.5.1.4
   H(+) + H2O + 2-phenylacetamide <-> H(+) + NH4(+) + phenylacetate  (intracellular)
   Genes: Glo7428_4233 or Glo7428_4616
   KEGG R02540

3. R05551 (MNXR55043_i), EC 3.5.1.4, 3.5.1.49
   H2O + acrylamide <-> acrylate + NH4(+)  (intracellular)
   Genes: Glo7428_4233 or Glo7428_4616
   KEGG R05551

4. acrylamide hydro-lyase (MNXR11690_i), EC 4.2.1.66, 4.2.1.84
   H2O + acrylonitrile <-> acrylamide  (intracellular)
   Genes: Glo7428_4954 or Glo7428_4955
   KEGG R05379